A KEGG organism pathway
Organism: Hymenobacter sublimis (Prokaryotes > Bacteria > Bacteroidota > Hymenobacter)
Projected from a reference pathway through KEGG orthologs, so not all of it need apply to this organism.
Only part of this genome's gene assignments is listed here.

[Reaction sequence 1]
1. D-Fructose 6-phosphate <=> D-Mannose 6-phosphate. D-Mannose 6-phosphate <=> D-Fructose 6-phosphate (R00772, EC 5.3.1.8). Catalysed by mannose-6-phosphate isomerase: MWH26_11140.
2. D-Mannose 6-phosphate <=> D-Mannose 1-phosphate (R01818, EC 5.4.2.8). Catalysed by phosphomannomutase: glmM (MWH26_00640).
3. D-Mannose 1-phosphate => GDP-mannose. GTP + D-Mannose 1-phosphate <=> Diphosphate + GDP-mannose (R00885, EC 2.7.7.13). Catalysed by mannose-1-phosphate guanylyltransferase: MWH26_14080.

[Reaction sequence 2]
1. GDP-mannose => GDP-4-dehydro-6-deoxy-D-mannose. GDP-mannose <=> GDP-4-dehydro-6-deoxy-D-mannose + H2O (R00888, EC 4.2.1.47). Catalysed by GDPmannose 4,6-dehydratase: gmd (MWH26_05030).
2. GDP-4-dehydro-6-deoxy-D-mannose => GDP-L-fucose. GDP-L-fucose + NADP+ <=> GDP-4-dehydro-6-deoxy-D-mannose + NADPH + H+ (R05692, EC 1.1.1.271). Catalysed by GDP-L-fucose synthase: MWH26_05025.

[Further reactions]
D-Fructose => D-Fructose 6-phosphate. ATP + D-Fructose <=> ADP + D-Fructose 6-phosphate (R00760, EC 2.7.1.4). Catalysed by fructokinase: MWH26_04940.
D-Fructose 6-phosphate => D-Fructose 1,6-bisphosphate. ATP + D-Fructose 6-phosphate <=> ADP + D-Fructose 1,6-bisphosphate (R00756, EC 2.7.1.11). Catalysed by 6-phosphofructokinase 1: pfkA (MWH26_10365); 6-phosphofructokinase 2: MWH26_01615.
D-Fructose 1,6-bisphosphate => D-Fructose 6-phosphate. D-Fructose 1,6-bisphosphate + H2O <=> D-Fructose 6-phosphate + Orthophosphate (R00762, EC 3.1.3.11). Catalysed by fructose-1,6-bisphosphatase I: fbp (MWH26_05220), fbp (MWH26_07210).
D-Fructose 1,6-bisphosphate <=> D-Glyceraldehyde 3-phosphate. D-Fructose 1,6-bisphosphate <=> Glycerone phosphate + D-Glyceraldehyde 3-phosphate (R01068, EC 4.1.2.13). Catalysed by fructose-bisphosphate aldolase, class II: fbaA (MWH26_02460); fructose-bisphosphate aldolase, class I: MWH26_13870.
D-Glyceraldehyde 3-phosphate <=> Glycerone phosphate (R01015, EC 5.3.1.1). Catalysed by triosephosphate isomerase (TIM): tpiA (MWH26_00885).
D-Fructose 1-phosphate <=> Glycerone phosphate + D-Glyceraldehyde (R02568, EC 4.1.2.13). Catalysed by fructose-bisphosphate aldolase, class II: fbaA; fructose-bisphosphate aldolase, class I: MWH26_13870.
Fructan => D-Fructose. Fructan(n+1) + H2O <=> D-Fructose + Fructan(n) (R00879, EC 3.2.1.80). Catalysed by fructan beta-fructosidase: MWH26_04945.
alpha-D-Glucose <=> D-Fructose (R00878, EC 5.3.1.5). Catalysed by xylose isomerase: xylA (MWH26_08965).
D-Allose 6-phosphate <=> D-Allulose 6-phosphate (R09030, EC 5.3.1.6). Catalysed by ribose 5-phosphate isomerase B: rpiB (MWH26_17850).

Name of this pathway: Fructose and mannose metabolism - Hymenobacter sublimis
KEGG pathway hsb00051
Class: Metabolism > Carbohydrate metabolism

[Modules complete in this genome]
GDP-L-Fuc biosynthesis, GDP-Man => GDP-L-Fuc (M01016)
GDP-Man biosynthesis, Fru-6P => GDP-Man (M01000)
